BGIOSGA005966 targets (part 8 of 8)
Oryza sativa Indica Group, PlantRegMap

Method: promoter scan with the factor's binding motif, no further support

Genes with the motif in their promoter, continued:
BGIOSGA034531, BGIOSGA034532, BGIOSGA034534, BGIOSGA034538, BGIOSGA034539, BGIOSGA034540, BGIOSGA034541, BGIOSGA034542, BGIOSGA034545, BGIOSGA034546, BGIOSGA034547, BGIOSGA034551, BGIOSGA034552, BGIOSGA034553, BGIOSGA034554, BGIOSGA034561, BGIOSGA034562, BGIOSGA034563, BGIOSGA034572, BGIOSGA034576, BGIOSGA034578, BGIOSGA034579, BGIOSGA034583, BGIOSGA034584, BGIOSGA034585,
BGIOSGA034586, BGIOSGA034587, BGIOSGA034588, BGIOSGA034589, BGIOSGA034592, BGIOSGA034597, BGIOSGA034599, BGIOSGA034600, BGIOSGA034602, BGIOSGA034603, BGIOSGA034604, BGIOSGA034605, BGIOSGA034606, BGIOSGA034608, BGIOSGA034614, BGIOSGA034625, BGIOSGA034627, BGIOSGA034628, BGIOSGA034630, BGIOSGA034641, BGIOSGA034644, BGIOSGA034648, BGIOSGA034649, BGIOSGA034650, BGIOSGA034651,
BGIOSGA034652, BGIOSGA034656, BGIOSGA034658, BGIOSGA034661, BGIOSGA034664, BGIOSGA034665, BGIOSGA034666, BGIOSGA034668, BGIOSGA034672, BGIOSGA034673, BGIOSGA034679, BGIOSGA034680, BGIOSGA034681, BGIOSGA034685, BGIOSGA034686, BGIOSGA034687, BGIOSGA034689, BGIOSGA034690, BGIOSGA034693, BGIOSGA034697, BGIOSGA034699, BGIOSGA034702, BGIOSGA034708, BGIOSGA034718, BGIOSGA034719,
BGIOSGA034725, BGIOSGA034737, BGIOSGA034745, BGIOSGA034748, BGIOSGA034749, BGIOSGA034751, BGIOSGA034753, BGIOSGA034759, BGIOSGA034764, BGIOSGA034767, BGIOSGA034768, BGIOSGA034769, BGIOSGA034773, BGIOSGA034774, BGIOSGA034777, BGIOSGA034784, BGIOSGA034786, BGIOSGA034787, BGIOSGA034788, BGIOSGA034793, BGIOSGA034794, BGIOSGA034797, BGIOSGA034800, BGIOSGA034801, BGIOSGA034803,
BGIOSGA034804, BGIOSGA034805, BGIOSGA034806, BGIOSGA034807, BGIOSGA034808, BGIOSGA034809, BGIOSGA034810, BGIOSGA034811, BGIOSGA034817, BGIOSGA034818, BGIOSGA034819, BGIOSGA034821, BGIOSGA034823, BGIOSGA034825, BGIOSGA034827, BGIOSGA034828, BGIOSGA034829, BGIOSGA034830, BGIOSGA034831, BGIOSGA034835, BGIOSGA034838, BGIOSGA034841, BGIOSGA034843, BGIOSGA034844, BGIOSGA034845,
BGIOSGA034846, BGIOSGA034847, BGIOSGA034848, BGIOSGA034853, BGIOSGA034856, BGIOSGA034860, BGIOSGA034873, BGIOSGA034874, BGIOSGA034875, BGIOSGA034876, BGIOSGA034882, BGIOSGA034883, BGIOSGA034886, BGIOSGA034909, BGIOSGA034910, BGIOSGA034911, BGIOSGA034912, BGIOSGA034914, BGIOSGA034915, BGIOSGA034922, BGIOSGA034925, BGIOSGA034926, BGIOSGA034927, BGIOSGA034928, BGIOSGA034931,
BGIOSGA034932, BGIOSGA034937, BGIOSGA034938, BGIOSGA034943, BGIOSGA034944, BGIOSGA034945, BGIOSGA034947, BGIOSGA034948, BGIOSGA034951, BGIOSGA034952, BGIOSGA034956, BGIOSGA034959, BGIOSGA034960, BGIOSGA034964, BGIOSGA034965, BGIOSGA034966, BGIOSGA034970, BGIOSGA034971, BGIOSGA034972, BGIOSGA034983, BGIOSGA034984, BGIOSGA034986, BGIOSGA034988, BGIOSGA034992, BGIOSGA034993,
BGIOSGA034997, BGIOSGA035002, BGIOSGA035003, BGIOSGA035004, BGIOSGA035005, BGIOSGA035006, BGIOSGA035007, BGIOSGA035009, BGIOSGA035011, BGIOSGA035013, BGIOSGA035016, BGIOSGA035018, BGIOSGA035020, BGIOSGA035023, BGIOSGA035026, BGIOSGA035027, BGIOSGA035028, BGIOSGA035033, BGIOSGA035041, BGIOSGA035043, BGIOSGA035046, BGIOSGA035047, BGIOSGA035048, BGIOSGA035050, BGIOSGA035051,
BGIOSGA035053, BGIOSGA035058, BGIOSGA035059, BGIOSGA035061, BGIOSGA035065, BGIOSGA035068, BGIOSGA035069, BGIOSGA035070, BGIOSGA035072, BGIOSGA035073, BGIOSGA035088, BGIOSGA035090, BGIOSGA035091, BGIOSGA035093, BGIOSGA035100, BGIOSGA035101, BGIOSGA035105, BGIOSGA035106, BGIOSGA035107, BGIOSGA035112, BGIOSGA035113, BGIOSGA035115, BGIOSGA035116, BGIOSGA035117, BGIOSGA035121,
BGIOSGA035123, BGIOSGA035124, BGIOSGA035127, BGIOSGA035134, BGIOSGA035135, BGIOSGA035136, BGIOSGA035140, BGIOSGA035144, BGIOSGA035145, BGIOSGA035153, BGIOSGA035155, BGIOSGA035157, BGIOSGA035161, BGIOSGA035165, BGIOSGA035166, BGIOSGA035169, BGIOSGA035172, BGIOSGA035176, BGIOSGA035177, BGIOSGA035179, BGIOSGA035180, BGIOSGA035185, BGIOSGA035198, BGIOSGA035199, BGIOSGA035202,
BGIOSGA035203, BGIOSGA035206, BGIOSGA035208, BGIOSGA035210, BGIOSGA035212, BGIOSGA035217, BGIOSGA035219, BGIOSGA035225, BGIOSGA035228, BGIOSGA035232, BGIOSGA035234, BGIOSGA035235, BGIOSGA035236, BGIOSGA035237, BGIOSGA035244, BGIOSGA035249, BGIOSGA035250, BGIOSGA035252, BGIOSGA035254, BGIOSGA035255, BGIOSGA035266, BGIOSGA035268, BGIOSGA035269, BGIOSGA035270, BGIOSGA035274,
BGIOSGA035275, BGIOSGA035278, BGIOSGA035279, BGIOSGA035281, BGIOSGA035284, BGIOSGA035286, BGIOSGA035287, BGIOSGA035292, BGIOSGA035300, BGIOSGA035302, BGIOSGA035304, BGIOSGA035306, BGIOSGA035308, BGIOSGA035310, BGIOSGA035311, BGIOSGA035322, BGIOSGA035328, BGIOSGA035334, BGIOSGA035335, BGIOSGA035336, BGIOSGA035339, BGIOSGA035349, BGIOSGA035351, BGIOSGA035356, BGIOSGA035358,
BGIOSGA035361, BGIOSGA035362, BGIOSGA035363, BGIOSGA035368, BGIOSGA035376, BGIOSGA035377, BGIOSGA035380, BGIOSGA035381, BGIOSGA035384, BGIOSGA035386, BGIOSGA035387, BGIOSGA035389, BGIOSGA035391, BGIOSGA035392, BGIOSGA035393, BGIOSGA035394, BGIOSGA035401, BGIOSGA035403, BGIOSGA035405, BGIOSGA035409, BGIOSGA035413, BGIOSGA035414, BGIOSGA035421, BGIOSGA035425, BGIOSGA035426,
BGIOSGA035429, BGIOSGA035430, BGIOSGA035434, BGIOSGA035436, BGIOSGA035440, BGIOSGA035447, BGIOSGA035448, BGIOSGA035449, BGIOSGA035452, BGIOSGA035454, BGIOSGA035462, BGIOSGA035465, BGIOSGA035472, BGIOSGA035474, BGIOSGA035475, BGIOSGA035476, BGIOSGA035479, BGIOSGA035480, BGIOSGA035482, BGIOSGA035484, BGIOSGA035485, BGIOSGA035487, BGIOSGA035490, BGIOSGA035498, BGIOSGA035501,
BGIOSGA035508, BGIOSGA035510, BGIOSGA035511, BGIOSGA035513, BGIOSGA035515, BGIOSGA035516, BGIOSGA035518, BGIOSGA035520, BGIOSGA035522, BGIOSGA035523, BGIOSGA035524, BGIOSGA035525, BGIOSGA035526, BGIOSGA035527, BGIOSGA035528, BGIOSGA035529, BGIOSGA035541, BGIOSGA035545, BGIOSGA035546, BGIOSGA035552, BGIOSGA035561, BGIOSGA035562, BGIOSGA035564, BGIOSGA035565, BGIOSGA035567,
BGIOSGA035576, BGIOSGA035582, BGIOSGA035585, BGIOSGA035589, BGIOSGA035594, BGIOSGA035595, BGIOSGA035598, BGIOSGA035599, BGIOSGA035600, BGIOSGA035601, BGIOSGA035602, BGIOSGA035603, BGIOSGA035604, BGIOSGA035608, BGIOSGA035611, BGIOSGA035615, BGIOSGA035619, BGIOSGA035620, BGIOSGA035627, BGIOSGA035628, BGIOSGA035632, BGIOSGA035636, BGIOSGA035637, BGIOSGA035641, BGIOSGA035642,
BGIOSGA035643, BGIOSGA035645, BGIOSGA035647, BGIOSGA035648, BGIOSGA035652, BGIOSGA035655, BGIOSGA035656, BGIOSGA035657, BGIOSGA035658, BGIOSGA035659, BGIOSGA035665, BGIOSGA035669, BGIOSGA035671, BGIOSGA035672, BGIOSGA035676, BGIOSGA035678, BGIOSGA035679, BGIOSGA035680, BGIOSGA035681, BGIOSGA035683, BGIOSGA035691, BGIOSGA035693, BGIOSGA035699, BGIOSGA035700, BGIOSGA035701,
BGIOSGA035707, BGIOSGA035715, BGIOSGA035720, BGIOSGA035724, BGIOSGA035725, BGIOSGA035726, BGIOSGA035727, BGIOSGA035728, BGIOSGA035729, BGIOSGA035730, BGIOSGA035731, BGIOSGA035735, BGIOSGA035736, BGIOSGA035738, BGIOSGA035739, BGIOSGA035741, BGIOSGA035747, BGIOSGA035748, BGIOSGA035753, BGIOSGA035758, BGIOSGA035759, BGIOSGA035767, BGIOSGA035768, BGIOSGA035770, BGIOSGA035772,
BGIOSGA035775, BGIOSGA035779, BGIOSGA035782, BGIOSGA035786, BGIOSGA035793, BGIOSGA035794, BGIOSGA035795, BGIOSGA035796, BGIOSGA035800, BGIOSGA035802, BGIOSGA035803, BGIOSGA035804, BGIOSGA035806, BGIOSGA035808, BGIOSGA035809, BGIOSGA035812, BGIOSGA035813, BGIOSGA035814, BGIOSGA035817, BGIOSGA035819, BGIOSGA035821, BGIOSGA035822, BGIOSGA035824, BGIOSGA035825, BGIOSGA035826,
BGIOSGA035830, BGIOSGA035831, BGIOSGA035832, BGIOSGA035833, BGIOSGA035834, BGIOSGA035835, BGIOSGA035837, BGIOSGA035841, BGIOSGA035842, BGIOSGA035843, BGIOSGA035845, BGIOSGA035849, BGIOSGA035852, BGIOSGA035853, BGIOSGA035858, BGIOSGA035861, BGIOSGA035862, BGIOSGA035867, BGIOSGA035868, BGIOSGA035869, BGIOSGA035871, BGIOSGA035872, BGIOSGA035873, BGIOSGA035874, BGIOSGA035875,
BGIOSGA035876, BGIOSGA035877, BGIOSGA035879, BGIOSGA035882, BGIOSGA035883, BGIOSGA035884, BGIOSGA035885, BGIOSGA035888, BGIOSGA035890, BGIOSGA035891, BGIOSGA035892, BGIOSGA035893, BGIOSGA035894, BGIOSGA035896, BGIOSGA035897, BGIOSGA035898, BGIOSGA035901, BGIOSGA035902, BGIOSGA035906, BGIOSGA035912, BGIOSGA035916, BGIOSGA035918, BGIOSGA035919, BGIOSGA035923, BGIOSGA035925,
BGIOSGA035927, BGIOSGA035929, BGIOSGA035930, BGIOSGA035933, BGIOSGA035937, BGIOSGA035938, BGIOSGA035940, BGIOSGA035950, BGIOSGA035952, BGIOSGA035958, BGIOSGA035959, BGIOSGA035961, BGIOSGA035962, BGIOSGA035966, BGIOSGA035971, BGIOSGA035973, BGIOSGA035975, BGIOSGA035976, BGIOSGA035977, BGIOSGA035979, BGIOSGA035980, BGIOSGA035984, BGIOSGA035985, BGIOSGA035989, BGIOSGA035990,
BGIOSGA035991, BGIOSGA035995, BGIOSGA035998, BGIOSGA036001, BGIOSGA036002, BGIOSGA036004, BGIOSGA036006, BGIOSGA036007, BGIOSGA036008, BGIOSGA036009, BGIOSGA036010, BGIOSGA036015, BGIOSGA036017, BGIOSGA036018, BGIOSGA036023, BGIOSGA036024, BGIOSGA036027, BGIOSGA036032, BGIOSGA036033, BGIOSGA036041, BGIOSGA036042, BGIOSGA036043, BGIOSGA036045, BGIOSGA036046, BGIOSGA036047,
BGIOSGA036049, BGIOSGA036050, BGIOSGA036051, BGIOSGA036052, BGIOSGA036053, BGIOSGA036054, BGIOSGA036057, BGIOSGA036058, BGIOSGA036059, BGIOSGA036060, BGIOSGA036066, BGIOSGA036067, BGIOSGA036069, BGIOSGA036070, BGIOSGA036071, BGIOSGA036072, BGIOSGA036073, BGIOSGA036074, BGIOSGA036075, BGIOSGA036081, BGIOSGA036091, BGIOSGA036092, BGIOSGA036094, BGIOSGA036095, BGIOSGA036096,
BGIOSGA036097, BGIOSGA036098, BGIOSGA036099, BGIOSGA036100, BGIOSGA036102, BGIOSGA036108, BGIOSGA036109, BGIOSGA036114, BGIOSGA036115, BGIOSGA036121, BGIOSGA036123, BGIOSGA036126, BGIOSGA036130, BGIOSGA036134, BGIOSGA036135, BGIOSGA036136, BGIOSGA036140, BGIOSGA036147, BGIOSGA036153, BGIOSGA036155, BGIOSGA036156, BGIOSGA036157, BGIOSGA036160, BGIOSGA036165, BGIOSGA036166,
BGIOSGA036167, BGIOSGA036168, BGIOSGA036172, BGIOSGA036178, BGIOSGA036180, BGIOSGA036181, BGIOSGA036184, BGIOSGA036187, BGIOSGA036188, BGIOSGA036191, BGIOSGA036195, BGIOSGA036196, BGIOSGA036202, BGIOSGA036203, BGIOSGA036206, BGIOSGA036218, BGIOSGA036226, BGIOSGA036231, BGIOSGA036234, BGIOSGA036240, BGIOSGA036241, BGIOSGA036244, BGIOSGA036245, BGIOSGA036247, BGIOSGA036250,
BGIOSGA036258, BGIOSGA036260, BGIOSGA036261, BGIOSGA036263, BGIOSGA036266, BGIOSGA036268, BGIOSGA036270, BGIOSGA036271, BGIOSGA036273, BGIOSGA036274, BGIOSGA036276, BGIOSGA036281, BGIOSGA036282, BGIOSGA036286, BGIOSGA036294, BGIOSGA036295, BGIOSGA036298, BGIOSGA036300, BGIOSGA036309, BGIOSGA036311, BGIOSGA036312, BGIOSGA036316, BGIOSGA036317, BGIOSGA036319, BGIOSGA036324,
BGIOSGA036329, BGIOSGA036331, BGIOSGA036335, BGIOSGA036339, BGIOSGA036341, BGIOSGA036342, BGIOSGA036343, BGIOSGA036344, BGIOSGA036345, BGIOSGA036348, BGIOSGA036354, BGIOSGA036355, BGIOSGA036356, BGIOSGA036358, BGIOSGA036359, BGIOSGA036362, BGIOSGA036365, BGIOSGA036369, BGIOSGA036370, BGIOSGA036371, BGIOSGA036372, BGIOSGA036373, BGIOSGA036374, BGIOSGA036376, BGIOSGA036377,
BGIOSGA036378, BGIOSGA036381, BGIOSGA036388, BGIOSGA036389, BGIOSGA036390, BGIOSGA036392, BGIOSGA036396, BGIOSGA036400, BGIOSGA036401, BGIOSGA036403, BGIOSGA036411, BGIOSGA036415, BGIOSGA036417, BGIOSGA036420, BGIOSGA036421, BGIOSGA036422, BGIOSGA036423, BGIOSGA036424, BGIOSGA036428, BGIOSGA036431, BGIOSGA036436, BGIOSGA036438, BGIOSGA036439, BGIOSGA036440, BGIOSGA036444,
BGIOSGA036446, BGIOSGA036447, BGIOSGA036448, BGIOSGA036449, BGIOSGA036452, BGIOSGA036462, BGIOSGA036468, BGIOSGA036470, BGIOSGA036472, BGIOSGA036473, BGIOSGA036474, BGIOSGA036485, BGIOSGA036492, BGIOSGA036494, BGIOSGA036497, BGIOSGA036498, BGIOSGA036499, BGIOSGA036501, BGIOSGA036503, BGIOSGA036508, BGIOSGA036510, BGIOSGA036512, BGIOSGA036513, BGIOSGA036514, BGIOSGA036516,
BGIOSGA036519, BGIOSGA036521, BGIOSGA036523, BGIOSGA036524, BGIOSGA036525, BGIOSGA036526, BGIOSGA036529, BGIOSGA036533, BGIOSGA036534, BGIOSGA036535, BGIOSGA036537, BGIOSGA036540, BGIOSGA036542, BGIOSGA036543, BGIOSGA036544, BGIOSGA036546, BGIOSGA036548, BGIOSGA036550, BGIOSGA036552, BGIOSGA036554, BGIOSGA036559, BGIOSGA036560, BGIOSGA036562, BGIOSGA036566, BGIOSGA036567,
BGIOSGA036569, BGIOSGA036572, BGIOSGA036574, BGIOSGA036578, BGIOSGA036579, BGIOSGA036580, BGIOSGA036581, BGIOSGA036582, BGIOSGA036586, BGIOSGA036588, BGIOSGA036589, BGIOSGA036590, BGIOSGA036591, BGIOSGA036593, BGIOSGA036594, BGIOSGA036595, BGIOSGA036596, BGIOSGA036597, BGIOSGA036598, BGIOSGA036601, BGIOSGA036606, BGIOSGA036613, BGIOSGA036614, BGIOSGA036616, BGIOSGA036619,
BGIOSGA036620, BGIOSGA036622, BGIOSGA036623, BGIOSGA036627, BGIOSGA036629, BGIOSGA036630, BGIOSGA036632, BGIOSGA036633, BGIOSGA036634, BGIOSGA036635, BGIOSGA036636, BGIOSGA036637, BGIOSGA036639, BGIOSGA036640, BGIOSGA036641, BGIOSGA036647, BGIOSGA036648, BGIOSGA036659, BGIOSGA036660, BGIOSGA036661, BGIOSGA036662, BGIOSGA036663, BGIOSGA036664, BGIOSGA036665, BGIOSGA036666,
BGIOSGA036671, BGIOSGA036674, BGIOSGA036675, BGIOSGA036680, BGIOSGA036685, BGIOSGA036693, BGIOSGA036698, BGIOSGA036699, BGIOSGA036701, BGIOSGA036703, BGIOSGA036714, BGIOSGA036715, BGIOSGA036716, BGIOSGA036718, BGIOSGA036719, BGIOSGA036721, BGIOSGA036723, BGIOSGA036724, BGIOSGA036725, BGIOSGA036726, BGIOSGA036729, BGIOSGA036730, BGIOSGA036731, BGIOSGA036739, BGIOSGA036740,
BGIOSGA036742, BGIOSGA036744, BGIOSGA036745, BGIOSGA036747, BGIOSGA036749, BGIOSGA036750, BGIOSGA036751, BGIOSGA036753, BGIOSGA036758, BGIOSGA036765, BGIOSGA036767, BGIOSGA036778, BGIOSGA036782, BGIOSGA036787, BGIOSGA036790, BGIOSGA036792, BGIOSGA036796, BGIOSGA036798, BGIOSGA036800, BGIOSGA036801, BGIOSGA036809, BGIOSGA036810, BGIOSGA036811, BGIOSGA036813, BGIOSGA036814,
BGIOSGA036815, BGIOSGA036818, BGIOSGA036819, BGIOSGA036822, BGIOSGA036830, BGIOSGA036834, BGIOSGA036837, BGIOSGA036841, BGIOSGA036843, BGIOSGA036844, BGIOSGA036847, BGIOSGA036848, BGIOSGA036851, BGIOSGA036853, BGIOSGA036855, BGIOSGA036856, BGIOSGA036859, BGIOSGA036860, BGIOSGA036861, BGIOSGA036863, BGIOSGA036870, BGIOSGA036871, BGIOSGA036873, BGIOSGA036878, BGIOSGA036879,
BGIOSGA036880, BGIOSGA036883, BGIOSGA036884, BGIOSGA036886, BGIOSGA036888, BGIOSGA036889, BGIOSGA036890, BGIOSGA036902, BGIOSGA036903, BGIOSGA036904, BGIOSGA036906, BGIOSGA036908, BGIOSGA036910, BGIOSGA036913, BGIOSGA036923, BGIOSGA036924, BGIOSGA036925, BGIOSGA036930, BGIOSGA036933, BGIOSGA036937, BGIOSGA036946, BGIOSGA036950, BGIOSGA036951, BGIOSGA036952, BGIOSGA036955,
BGIOSGA036956, BGIOSGA036961, BGIOSGA036962, BGIOSGA036968, BGIOSGA036973, BGIOSGA036974, BGIOSGA036975, BGIOSGA036977, BGIOSGA036980, BGIOSGA036981, BGIOSGA036984, BGIOSGA036986, BGIOSGA036988, BGIOSGA036989, BGIOSGA036993, BGIOSGA036998, BGIOSGA036999, BGIOSGA037001, BGIOSGA037005, BGIOSGA037007, BGIOSGA037008, BGIOSGA037011, BGIOSGA037013, BGIOSGA037014, BGIOSGA037015,
BGIOSGA037018, BGIOSGA037019, BGIOSGA037021, BGIOSGA037023, BGIOSGA037025, BGIOSGA037027, BGIOSGA037028, BGIOSGA037033, BGIOSGA037034, BGIOSGA037048, BGIOSGA037052, BGIOSGA037053, BGIOSGA037054, BGIOSGA037057, BGIOSGA037058, BGIOSGA037060, BGIOSGA037063, BGIOSGA037067, BGIOSGA037068, BGIOSGA037069, BGIOSGA037070, BGIOSGA037071, BGIOSGA037075, BGIOSGA037077, BGIOSGA037078,
BGIOSGA037079, BGIOSGA037080, BGIOSGA037081, BGIOSGA037083, BGIOSGA037085, BGIOSGA037087, BGIOSGA037088, BGIOSGA037089, BGIOSGA037090, BGIOSGA037091, BGIOSGA037093, BGIOSGA037094, BGIOSGA037096, BGIOSGA037097, BGIOSGA037098, BGIOSGA037100, BGIOSGA037101, BGIOSGA037104, BGIOSGA037108, BGIOSGA037109, BGIOSGA037111, BGIOSGA037112, BGIOSGA037115, BGIOSGA037116, BGIOSGA037118,
BGIOSGA037121, BGIOSGA037122, BGIOSGA037123, BGIOSGA037126, BGIOSGA037127, BGIOSGA037130, BGIOSGA037131, BGIOSGA037135, BGIOSGA037138, BGIOSGA037144, BGIOSGA037147, BGIOSGA037149, BGIOSGA037150, BGIOSGA037154, BGIOSGA037156, BGIOSGA037160, BGIOSGA037161, BGIOSGA037170, BGIOSGA037175, BGIOSGA037178, BGIOSGA037185, BGIOSGA037190, BGIOSGA037191, BGIOSGA037195, BGIOSGA037196,
BGIOSGA037199, BGIOSGA037202, BGIOSGA037206, BGIOSGA037209, BGIOSGA037214, BGIOSGA037216, BGIOSGA037219, BGIOSGA037224, BGIOSGA037225, BGIOSGA037226, BGIOSGA037227, BGIOSGA037230, BGIOSGA037232, BGIOSGA037238, BGIOSGA037243, BGIOSGA037246, BGIOSGA037247, BGIOSGA037248, BGIOSGA037250, BGIOSGA037264, BGIOSGA037266, BGIOSGA037268, BGIOSGA037270, BGIOSGA037272, BGIOSGA037276,
BGIOSGA037278, BGIOSGA037279, BGIOSGA037282, BGIOSGA037286, BGIOSGA037288, BGIOSGA037301, BGIOSGA037310, BGIOSGA037315, BGIOSGA037317, BGIOSGA037321, BGIOSGA037324, BGIOSGA037329, BGIOSGA037331, BGIOSGA037332, BGIOSGA037335, BGIOSGA037347, BGIOSGA037348, BGIOSGA037350, BGIOSGA037351, BGIOSGA037352, BGIOSGA037360, BGIOSGA037365, BGIOSGA037366, BGIOSGA037367, BGIOSGA037369,
BGIOSGA037371, BGIOSGA037373, BGIOSGA037374, BGIOSGA037377, BGIOSGA037382, BGIOSGA037385, BGIOSGA037387, BGIOSGA037389, BGIOSGA037393, BGIOSGA037410, BGIOSGA037413, BGIOSGA037414, BGIOSGA037416, BGIOSGA037419, BGIOSGA037420, BGIOSGA037421, BGIOSGA037425, BGIOSGA037426, BGIOSGA037429, BGIOSGA037430, BGIOSGA037432, BGIOSGA037433, BGIOSGA037437, BGIOSGA037438, BGIOSGA037439,
BGIOSGA037442, BGIOSGA037443, BGIOSGA037444, BGIOSGA037445, BGIOSGA037447, BGIOSGA037448, BGIOSGA037450, BGIOSGA037452, BGIOSGA037453, BGIOSGA037454, BGIOSGA037455, BGIOSGA037456, BGIOSGA037457, BGIOSGA037458, BGIOSGA037459, BGIOSGA037468, BGIOSGA037469, BGIOSGA037473, BGIOSGA037477, BGIOSGA037484, BGIOSGA037489, BGIOSGA037491, BGIOSGA037492, BGIOSGA037493, BGIOSGA037494,
BGIOSGA037495, BGIOSGA037497, BGIOSGA037498, BGIOSGA037499, BGIOSGA037500, BGIOSGA037503, BGIOSGA037505, BGIOSGA037507, BGIOSGA037510, BGIOSGA037511, BGIOSGA037514, BGIOSGA037516, BGIOSGA037521, BGIOSGA037523, BGIOSGA037525, BGIOSGA037527, BGIOSGA037528, BGIOSGA037530, BGIOSGA037531, BGIOSGA037535, BGIOSGA037536, BGIOSGA037538, BGIOSGA037539, BGIOSGA037545, BGIOSGA037552,
BGIOSGA037564, BGIOSGA037565, BGIOSGA037566, BGIOSGA037568, BGIOSGA037569, BGIOSGA037571, BGIOSGA037573, BGIOSGA037576, BGIOSGA037577, BGIOSGA037578, BGIOSGA037579, BGIOSGA037580, BGIOSGA037582, BGIOSGA037583, BGIOSGA037587, BGIOSGA037593, BGIOSGA037595, BGIOSGA037597, BGIOSGA037600, BGIOSGA037601, BGIOSGA037606, BGIOSGA037609, BGIOSGA037610, BGIOSGA037612, BGIOSGA037614,
BGIOSGA037615, BGIOSGA037616, BGIOSGA037618, BGIOSGA037620, BGIOSGA037621, BGIOSGA037622, BGIOSGA037623, BGIOSGA037624, BGIOSGA037625, BGIOSGA037628, BGIOSGA037633, BGIOSGA037634, BGIOSGA037635, BGIOSGA037639, BGIOSGA037646, BGIOSGA037648, BGIOSGA037649, BGIOSGA037654, BGIOSGA037655, BGIOSGA037656, BGIOSGA037657, BGIOSGA037659, BGIOSGA037670, BGIOSGA037671, BGIOSGA037672,
BGIOSGA037673, BGIOSGA037675, BGIOSGA037676, BGIOSGA037677, BGIOSGA037678, BGIOSGA037681, BGIOSGA037682, BGIOSGA037683, BGIOSGA037684, BGIOSGA037688, BGIOSGA037689, BGIOSGA037690, BGIOSGA037697, BGIOSGA037699, BGIOSGA037701, BGIOSGA037703, BGIOSGA037704, BGIOSGA037708, BGIOSGA037709, BGIOSGA037710, BGIOSGA037712, BGIOSGA037714, BGIOSGA037716, BGIOSGA037719, BGIOSGA037722,
BGIOSGA037723, BGIOSGA037724, BGIOSGA037726, BGIOSGA037731, BGIOSGA037733, BGIOSGA037734, BGIOSGA037735, BGIOSGA037736, BGIOSGA037738, BGIOSGA037740, BGIOSGA037741, BGIOSGA037742, BGIOSGA037743, BGIOSGA037749, BGIOSGA037750, BGIOSGA037751, BGIOSGA037752, BGIOSGA037753, BGIOSGA037754, BGIOSGA037757, BGIOSGA037758, BGIOSGA037765, BGIOSGA037766, BGIOSGA037769, BGIOSGA037770,
BGIOSGA037771, BGIOSGA037773, BGIOSGA037774, BGIOSGA037777, BGIOSGA037780, BGIOSGA037784, BGIOSGA037796, BGIOSGA037798, BGIOSGA037799, BGIOSGA037800, BGIOSGA037801, BGIOSGA037802, BGIOSGA037808, BGIOSGA037812, BGIOSGA037813, BGIOSGA037817, BGIOSGA037818, BGIOSGA037821, BGIOSGA037824, BGIOSGA037825, BGIOSGA037826, BGIOSGA037827, BGIOSGA037830, BGIOSGA037831, BGIOSGA037832,
BGIOSGA037836, BGIOSGA037837, BGIOSGA037838, BGIOSGA037845, BGIOSGA037846, BGIOSGA037847, BGIOSGA037850, BGIOSGA037852, BGIOSGA037855, BGIOSGA037856, BGIOSGA037858, BGIOSGA037861, BGIOSGA037863, BGIOSGA037864, BGIOSGA037867, BGIOSGA037871, BGIOSGA037874, BGIOSGA037875, BGIOSGA037880, BGIOSGA037882, BGIOSGA037884, BGIOSGA037886, BGIOSGA037887, BGIOSGA037889, BGIOSGA037891,
BGIOSGA037900, BGIOSGA037901, BGIOSGA037905, BGIOSGA037906, BGIOSGA037909, BGIOSGA037912, BGIOSGA037917, BGIOSGA037921, BGIOSGA037928, BGIOSGA037940, BGIOSGA037942, BGIOSGA037943, BGIOSGA037945, BGIOSGA037950, BGIOSGA037952, BGIOSGA037953, BGIOSGA037954, BGIOSGA037955, BGIOSGA037956, BGIOSGA037957, BGIOSGA037960, BGIOSGA037962, BGIOSGA037969, BGIOSGA037972, BGIOSGA037973,
BGIOSGA037974, BGIOSGA037976, BGIOSGA037977, BGIOSGA037978, BGIOSGA037979, BGIOSGA037982, BGIOSGA037983, BGIOSGA037984, BGIOSGA037988, BGIOSGA037989, BGIOSGA037991, BGIOSGA037994, BGIOSGA037997, BGIOSGA037998, BGIOSGA038000, BGIOSGA038004, BGIOSGA038008, BGIOSGA038010, BGIOSGA038012, BGIOSGA038017, BGIOSGA038028, BGIOSGA038033, BGIOSGA038037, BGIOSGA038043, BGIOSGA038047,
BGIOSGA038050, BGIOSGA038058, BGIOSGA038064, BGIOSGA038069, BGIOSGA038072, BGIOSGA038079, BGIOSGA038080, BGIOSGA038083, BGIOSGA038087, BGIOSGA038094, BGIOSGA038099, BGIOSGA038100, BGIOSGA038102, BGIOSGA038107, BGIOSGA038119, BGIOSGA038124, BGIOSGA038133, BGIOSGA038134, BGIOSGA038137, BGIOSGA038139, BGIOSGA038146, BGIOSGA038148, BGIOSGA038150, BGIOSGA038152, BGIOSGA038159,
BGIOSGA038162, BGIOSGA038165, BGIOSGA038166, BGIOSGA038173, BGIOSGA038174, BGIOSGA038176, BGIOSGA038178, BGIOSGA038184, BGIOSGA038186, BGIOSGA038193, BGIOSGA038200, BGIOSGA038206, BGIOSGA038210, BGIOSGA038218, BGIOSGA038220, BGIOSGA038221, BGIOSGA038222, BGIOSGA038223, BGIOSGA038232, BGIOSGA038233, BGIOSGA038236, BGIOSGA038237, BGIOSGA038240, BGIOSGA038241, BGIOSGA038243,
BGIOSGA038246, BGIOSGA038253, BGIOSGA038261, BGIOSGA038274, BGIOSGA038281, BGIOSGA038284, BGIOSGA038286, BGIOSGA038287, BGIOSGA038289, BGIOSGA038318, BGIOSGA038324, BGIOSGA038329, BGIOSGA038345, BGIOSGA038357, BGIOSGA038364, BGIOSGA038366, BGIOSGA038367, BGIOSGA038368, BGIOSGA038370, BGIOSGA038373, BGIOSGA038376, BGIOSGA038381, BGIOSGA038384, BGIOSGA038409, BGIOSGA038422,
BGIOSGA038427, BGIOSGA038428, BGIOSGA038429, BGIOSGA038434, BGIOSGA038435, BGIOSGA038437, BGIOSGA038443, BGIOSGA038444, BGIOSGA038446, BGIOSGA038451, BGIOSGA038456, BGIOSGA038459, BGIOSGA038460, BGIOSGA038461, BGIOSGA038463, BGIOSGA038472, BGIOSGA038474, BGIOSGA038478, BGIOSGA038479, BGIOSGA038485, BGIOSGA038486, BGIOSGA038490, BGIOSGA038493, BGIOSGA038494, BGIOSGA038503,
BGIOSGA038505, BGIOSGA038507, BGIOSGA038509, BGIOSGA038516, BGIOSGA038517, BGIOSGA038518, BGIOSGA038522, BGIOSGA038527, BGIOSGA038529, BGIOSGA038542, BGIOSGA038544, BGIOSGA038549, BGIOSGA038554, BGIOSGA038556, BGIOSGA038576, BGIOSGA038580, BGIOSGA038581, BGIOSGA038583, BGIOSGA038602, BGIOSGA038608, BGIOSGA038617, BGIOSGA038618, BGIOSGA038619, BGIOSGA038625, BGIOSGA038628,
BGIOSGA038629, BGIOSGA038630, BGIOSGA038634, BGIOSGA038649, BGIOSGA038652, BGIOSGA038655, BGIOSGA038659, BGIOSGA038660, BGIOSGA038662, BGIOSGA038672, BGIOSGA038679, BGIOSGA038681, BGIOSGA038682, BGIOSGA038683, BGIOSGA038688, BGIOSGA038698, BGIOSGA038713, BGIOSGA038718, BGIOSGA038725, BGIOSGA038726, BGIOSGA038730, BGIOSGA038733, BGIOSGA038736, BGIOSGA038737, BGIOSGA038739,
BGIOSGA038740, BGIOSGA038742, BGIOSGA038745, BGIOSGA038748, BGIOSGA038751, BGIOSGA038755, BGIOSGA038757, BGIOSGA038767, BGIOSGA038813, BGIOSGA038816, BGIOSGA038822, BGIOSGA038825, BGIOSGA038829, BGIOSGA038835, BGIOSGA038838, BGIOSGA038840, BGIOSGA038843, BGIOSGA038850, BGIOSGA038854, BGIOSGA038855, BGIOSGA038860, BGIOSGA038861, BGIOSGA038868, BGIOSGA038886, BGIOSGA038895,
BGIOSGA038899, BGIOSGA038900, BGIOSGA038907, BGIOSGA038908, BGIOSGA038915, BGIOSGA038934, BGIOSGA038940, BGIOSGA038959, BGIOSGA038964, BGIOSGA038974, BGIOSGA038979, BGIOSGA038985, BGIOSGA038986, BGIOSGA038987, BGIOSGA038988, BGIOSGA038991, BGIOSGA039020, BGIOSGA039034, BGIOSGA039038, BGIOSGA039060, BGIOSGA039063, BGIOSGA039065, BGIOSGA039069, BGIOSGA039074, BGIOSGA039076,
BGIOSGA039082, BGIOSGA039090, BGIOSGA039105, BGIOSGA039106, BGIOSGA039117, BGIOSGA039135, BGIOSGA039136, BGIOSGA039137, BGIOSGA039138, BGIOSGA039165, BGIOSGA039169, BGIOSGA039174, BGIOSGA039175, BGIOSGA039180, BGIOSGA039182, BGIOSGA039187, BGIOSGA039208, BGIOSGA039214, BGIOSGA039221, BGIOSGA039233, BGIOSGA039235, BGIOSGA039241, BGIOSGA039252, BGIOSGA039253, BGIOSGA039262,
BGIOSGA039273, BGIOSGA039274, BGIOSGA039300, BGIOSGA039302, BGIOSGA039305, BGIOSGA039321, BGIOSGA039322, BGIOSGA039324, BGIOSGA039329, BGIOSGA039335, BGIOSGA039344, BGIOSGA039354, BGIOSGA039357, BGIOSGA039365, BGIOSGA039366, BGIOSGA039390, BGIOSGA039403, BGIOSGA039404, BGIOSGA039406, BGIOSGA039412, BGIOSGA039413, BGIOSGA039429, BGIOSGA039432, BGIOSGA039440, BGIOSGA039441,
BGIOSGA039442, BGIOSGA039451, BGIOSGA039467, BGIOSGA039469, BGIOSGA039477, BGIOSGA039503, BGIOSGA039506, BGIOSGA039510, BGIOSGA039522, BGIOSGA039542, BGIOSGA039543, BGIOSGA039544, BGIOSGA039554, BGIOSGA039561, BGIOSGA039562, BGIOSGA039572, BGIOSGA039577, BGIOSGA039586, BGIOSGA039587, BGIOSGA039588, BGIOSGA039591, BGIOSGA039599, BGIOSGA039604, BGIOSGA039608, BGIOSGA039617,
BGIOSGA039618, BGIOSGA039626, BGIOSGA039631, BGIOSGA039632, BGIOSGA039637, BGIOSGA039643, BGIOSGA039651, BGIOSGA039652, BGIOSGA039653, BGIOSGA039664, BGIOSGA039668, BGIOSGA039669, BGIOSGA039670, BGIOSGA039676, BGIOSGA039682, BGIOSGA039684, BGIOSGA039691, BGIOSGA039707, BGIOSGA039708, BGIOSGA039734, BGIOSGA039737, BGIOSGA039744, BGIOSGA039749, BGIOSGA039750, BGIOSGA039760,
BGIOSGA039761, BGIOSGA039769, BGIOSGA039782, BGIOSGA039790, BGIOSGA039794, BGIOSGA039797, BGIOSGA039802, BGIOSGA039810, BGIOSGA039823, BGIOSGA039830, BGIOSGA039834, BGIOSGA039836, BGIOSGA039848, BGIOSGA039849, BGIOSGA039854, BGIOSGA039857, BGIOSGA039863, BGIOSGA039868, BGIOSGA039879, BGIOSGA039882, BGIOSGA039889, BGIOSGA039892, BGIOSGA039899, BGIOSGA039901, BGIOSGA039914,
BGIOSGA039920, BGIOSGA039930, BGIOSGA039943, BGIOSGA039946, BGIOSGA039955, BGIOSGA039958, BGIOSGA039978, BGIOSGA039979, BGIOSGA039993, BGIOSGA040000, BGIOSGA040011, BGIOSGA040019, BGIOSGA040024, BGIOSGA040029, BGIOSGA040051, BGIOSGA040054, BGIOSGA040055, BGIOSGA040064, BGIOSGA040079, BGIOSGA040084, BGIOSGA040086, BGIOSGA040111, BGIOSGA040112, BGIOSGA040113, BGIOSGA040130,
BGIOSGA040156, BGIOSGA040157, BGIOSGA040162, BGIOSGA040172, BGIOSGA040184, BGIOSGA040197, BGIOSGA040209, BGIOSGA040212, BGIOSGA040220, BGIOSGA040228, BGIOSGA040260, BGIOSGA040279, BGIOSGA040280, BGIOSGA040282, BGIOSGA040284, BGIOSGA040285, BGIOSGA040286, BGIOSGA040291, BGIOSGA040307, BGIOSGA040309, BGIOSGA040314, BGIOSGA040316, BGIOSGA040319, BGIOSGA040327, BGIOSGA040332,
BGIOSGA040344, BGIOSGA040352, BGIOSGA040356, BGIOSGA040357, BGIOSGA040361, BGIOSGA040364, BGIOSGA040385, BGIOSGA040389, BGIOSGA040394, BGIOSGA040401, BGIOSGA040403, BGIOSGA040426, BGIOSGA040451, BGIOSGA040461, BGIOSGA040463, BGIOSGA040466, BGIOSGA040468, BGIOSGA040470, BGIOSGA040472, BGIOSGA040474, BGIOSGA040476, BGIOSGA040477, BGIOSGA040480, BGIOSGA040481, BGIOSGA040482,
BGIOSGA040483, BGIOSGA040485, BGIOSGA040486, BGIOSGA040490, BGIOSGA040506, BGIOSGA040510, BGIOSGA040511, BGIOSGA040523, BGIOSGA040524, BGIOSGA040536, BGIOSGA040549, BGIOSGA040556, BGIOSGA040557, BGIOSGA040566, BGIOSGA040574, BGIOSGA040575, BGIOSGA040586, BGIOSGA040588, BGIOSGA040593, BGIOSGA040603, BGIOSGA040606, BGIOSGA040607, BGIOSGA040608, BGIOSGA040619, BGIOSGA040620,
BGIOSGA040625, BGIOSGA040632, BGIOSGA040636, BGIOSGA040643, BGIOSGA040645, BGIOSGA040646, BGIOSGA040657, BGIOSGA040663, BGIOSGA040664, BGIOSGA040666, BGIOSGA040668, BGIOSGA040669, BGIOSGA040671, BGIOSGA040675, BGIOSGA040676, BGIOSGA040687, BGIOSGA040688, BGIOSGA040698, BGIOSGA040702, BGIOSGA040703, BGIOSGA040704, BGIOSGA040705, BGIOSGA040708, BGIOSGA040709, BGIOSGA040711,
BGIOSGA040712, BGIOSGA040714, BGIOSGA040715, BGIOSGA040737, BGIOSGA040742, BGIOSGA040743, BGIOSGA040745
